Organism: Siccibacter colletis YSD YN2, genome GCF_025914095.1 (Gammaproteobacteria); 7 of 8 orthologous groups of one pathway present.

- CysN, Sulfate adenylyltransferase large subunit (COG2895; EC 2.7.7.4): KFZ77_RS15580 (WP_264384715.1, 478 aa)
  sulfate + ATP + H(+) = adenosine 5'-phosphosulfate + diphosphate
- CysC, Adenylylsulfate kinase (COG0529; EC 2.7.1.25): KFZ77_RS15575 (WP_264384714.1, 201 aa)
  adenosine 5'-phosphosulfate + ATP = 3'-phosphoadenylyl sulfate + ADP + H(+)
- CysH, Phosphoadenylyl sulfate (PAPS) reductase (COG0175; EC 1.8.4.8): KFZ77_RS15585 (WP_031522878.1, 302 aa), KFZ77_RS15600 (WP_264384718.1, 243 aa)
  [thioredoxin]-disulfide + sulfite + adenosine 3',5'-bisphosphate + 2 H(+) = [thioredoxin]-dithiol + 3'-phosphoadenylyl sulfate
- CysJ, Sulfite reductase alpha subunit (flavoprotein) (COG0369; EC 1.8.1.2): KFZ77_RS15610 (WP_264384720.1, 601 aa)
  hydrogen sulfide + 3 NADP(+) + 3 H2O = sulfite + 3 NADPH + 4 H(+)
- CysI, Sulfite reductase beta subunit (hemoprotein) (COG0155; EC 1.8.1.2): KFZ77_RS15605 (WP_264384719.1, 570 aa)
  hydrogen sulfide + 3 NADP(+) + 3 H2O = sulfite + 3 NADPH + 4 H(+)
- CysE, Serine acetyltransferase (COG1045; EC 2.3.1.30): KFZ77_RS06290 (WP_264385757.1, 123 aa), KFZ77_RS12835 (WP_264386191.1, 162 aa), KFZ77_RS18360 (WP_031523304.1, 273 aa)
  L-serine + acetyl-CoA = O-acetyl-L-serine + CoA
- CysK, Cysteine synthase (COG0031; EC 2.5.1.47): KFZ77_RS04635 (WP_031524314.1, 348 aa), KFZ77_RS13930 (WP_264384532.1, 455 aa), KFZ77_RS13995 (WP_264384539.1, 323 aa), KFZ77_RS14015 (WP_264384541.1, 303 aa)
  O-acetyl-L-serine + hydrogen sulfide = L-cysteine + acetate
Not found in this genome: MET3 (COG2046)

Pathway or system: Cysteine biosynthesis.
